Tetrahydrofolate interconversion in Lawsonibacter faecis

Class: One-carbon metabolism. Proteins placed by automatic annotation (unreviewed entries).

Member: glycine hydroxymethyltransferase (EC 2.1.2.1). Genes: glyA (H8S62_02750, A0A8J6M729)
  (6R)-5,10-methylene-5,6,7,8-tetrahydrofolate + glycine + H2O = (6S)-5,6,7,8-tetrahydrofolate + L-serine [RHEA:15481]
Member: formate--tetrahydrofolate ligase (EC 6.3.4.3). Genes: fhs (H8S62_16705, A0A8J6JMC7)
  (6S)-5,6,7,8-tetrahydrofolate + formate + ATP = (6R)-10-formyltetrahydrofolate + ADP + phosphate [RHEA:20221]
Member: methenyltetrahydrofolate cyclohydrolase (EC 3.5.4.9); methylenetetrahydrofolate dehydrogenase (NADP(+)) (EC 1.5.1.5). Genes: folD (H8S62_02455, A0A8J6MC37)
  (6R)-5,10-methenyltetrahydrofolate + H2O = (6R)-10-formyltetrahydrofolate + H(+) [RHEA:23700]
  (6R)-5,10-methylene-5,6,7,8-tetrahydrofolate + NADP(+) = (6R)-5,10-methenyltetrahydrofolate + NADPH [RHEA:22812]
